Pathway: Biosynthesis of unsaturated fatty acids - Shewanella dokdonensis
KEGG pathway sdk01040
Organism: Shewanella dokdonensis (Prokaryotes > Bacteria > other Gammaproteobacteria > Shewanella)
The steps and any description are KEGG's general ones. This genome's genes are matched to them by orthology.
Class: Metabolism > Lipid metabolism

[Reactions]
- Palmitoyl-CoA => Hexadecanoic acid. Palmitoyl-CoA + H2O <=> CoA + Hexadecanoic acid (R01274, EC 3.1.2.20). Catalysed by acyl-CoA thioesterase II: tesB (KHX94_03460).
- Stearoyl-CoA => Oleoyl-CoA. Stearoyl-CoA + 2 Ferrocytochrome b5 + Oxygen + 2 H+ <=> Oleoyl-CoA + 2 Ferricytochrome b5 + 2 H2O (R02222, EC 1.14.19.1). Catalysed by stearoyl-CoA desaturase (Delta-9 desaturase): KHX94_07895.
- Palmitoyl-CoA => Palmitoleoyl-CoA. Palmitoyl-CoA + 2 Ferrocytochrome b5 + Oxygen + 2 H+ <=> Palmitoleoyl-CoA + 2 Ferricytochrome b5 + 2 H2O (R12173, EC 1.14.19.1). Catalysed by stearoyl-CoA desaturase (Delta-9 desaturase): KHX94_07895.
